Organism: Sphagnum fallax
Source: SfallaxCyc enzyme list, placed on PMN pathways by enzyme name (computationally predicted pathway/genome database)

Steps:
1. L-phenylalanine => trans-cinnamate + ammonium (EC 4.3.1.25, 4.3.1.24)
   enzyme: phenylalanine ammonia-lyase, encoded by Sphfalx01G024100, Sphfalx01G024400, Sphfalx13G085400, Sphfalx13G126000, Sphfalx14G013200, Sphfalx16G007500, Sphfalx08G004600, Sphfalx16G047300, Sphfalx02G031100, Sphfalx02G077600, Sphfalx03G078500, Sphfalx03G103700, Sphfalx17G042100, Sphfalx18G075500, Sphfalx18G075700
2. trans-cinnamate + coenzyme A + ATP => (E)-cinnamoyl-CoA + AMP + diphosphate (EC 6.2.1)
   no enzyme is linked to this step in the database

Genes (15): Sphfalx01G024100, Sphfalx01G024400, Sphfalx13G085400, Sphfalx13G126000, Sphfalx14G013200, Sphfalx16G007500, Sphfalx08G004600, Sphfalx16G047300, Sphfalx02G031100, Sphfalx02G077600, Sphfalx03G078500, Sphfalx03G103700, Sphfalx17G042100, Sphfalx18G075500, Sphfalx18G075700

This is the pathway cinnamoyl-CoA biosynthesis

Identifier: PWY-6457
Synonyms: (E)-cinnamoyl-CoA biosynthesis; trans-cinnamoyl-coenzyme A biosynthesis; cinnamoyl-CoA biosynthesis
Pathway class: Aromatic Compound Biosynthesis; Cinnamate Biosynthesis
Linked pathways: salicylate -> volatile benzenoid biosynthesis I (ester formation); benzoyl-CoA -> volatile benzenoid biosynthesis I (ester formation)
Evidence in the reference record: experimental
References: PMID 12502351, 12082112, 12511484, 19896942

Summary (from the reference record of this pathway):
General Background (E)-cinnamoyl-CoA and the closely related compound, 4-coumaroyl-CoA are important precursors to a number of compound classes, including phenylpropanoids, flavonoids, and volatile benzenoids in plants and polyketides in plants and bacteria [PMID 12502351, 19258320]. Members of these classes can play many roles, for instance as defense, signaling, pigment, and aroma compounds. About This Pathway Both (E)-cinnamoyl-CoA and 4-coumaroyl-CoA are derived from trans-cinnamate produced from L-phenylalanine by the activity of a phenylalanine ammonia lysase (PAL). Their only structural difference is the presence of a hydroxyl group in the 4-position on the benzene ring. If the hydroxyl group is added directly to trans-cinnamate, then 4-coumaroyl-CoA can be made without a (E)-cinnamoyl-CoA intermediate (see phenylpropanoid biosynthesis, initial reactions and phenylpropanoid biosynthesis). However, as shown in this pathway, trans-cinnamate can be also be a direct substrate for a CoA ligase. In some cases, the (E)-cinnamoyl-CoA generated by this enzyme may be used directly in secondary metabolic pathways (e.g. benzoate biosynthesis I (CoA-dependent, β-oxidative), pinobanksin biosynthesis), however, it may also be used to produce 4-coumaroyl-CoA through a late hydroxylation (e.g. curcuminoid biosynthesis). Although PAL has been well-characterized in plants since its initial discovery in 1961 [PMID 14458851], it wasn't until much later than an enzyme believed to be responsible for catalyzing the second step in this pathway was first identified in bacteria [PMID 12502351]. In plants, the first step in this pathway is often rate limiting, for example, in the production of flavonoids. Therefore, expression levels and activity levels of PAL are often highly regulated and changes are induced by different stresses (rev. in [PMID 17612622], ex. in [PMID 16456646]).
